L-proline biosynthesis in Polaribacter vadi

Class: Amino-acid biosynthesis. Proteins placed by automatic annotation (unreviewed entries).

Sub-pathway: L-glutamate 5-semialdehyde from L-glutamate
Step 1 of 2: glutamate 5-kinase (EC 2.7.2.11). Genes: proB (LPB3_08520, A0A1B8TY45), proB (LPB3_03225, A0A1B8U0L0)
  L-glutamate + ATP = L-glutamyl 5-phosphate + ADP [RHEA:14877]
Step 2 of 2: glutamate-5-semialdehyde dehydrogenase (EC 1.2.1.41). Genes: proA (LPB3_08515, A0A1B8TXS7), proA (LPB3_03220, A0A1B8U0L6)
  L-glutamate 5-semialdehyde + phosphate + NADP(+) = L-glutamyl 5-phosphate + NADPH + H(+) [RHEA:19541]

Sub-pathway: L-proline from L-glutamate 5-semialdehyde
Step 1 of 1: pyrroline-5-carboxylate reductase (EC 1.5.1.2). Genes: proC (LPB3_08525, A0A1B8TXV0)
  L-proline + NAD(+) = (S)-1-pyrroline-5-carboxylate + NADH + 2 H(+) [RHEA:14105]
  L-proline + NADP(+) = (S)-1-pyrroline-5-carboxylate + NADPH + 2 H(+) [RHEA:14109]
Step 1 of 1: pyrroline-5-carboxylate reductase (EC 1.5.1.2). Genes: proC (LPB3_03210, A0A1B8U0H0)
  L-proline + NADP(+) = (S)-1-pyrroline-5-carboxylate + NADPH + 2 H(+) [RHEA:14109]
  L-proline + NAD(+) = (S)-1-pyrroline-5-carboxylate + NADH + 2 H(+) [RHEA:14105]

Not placed at a step:
Other members. Genes: rocD (LPB3_03500, A0A1B8U0P9)
